Protoporphyrin-IX biosynthesis in Geodermatophilus telluris

Class: Porphyrin-containing compound metabolism. Proteins placed by automatic annotation (unreviewed entries).

Sub-pathway: 5-aminolevulinate from L-glutamyl-tRNA(Glu)
Step 1 of 2: glutamyl-tRNA reductase (EC 1.2.1.70). Genes: hemA (SAMN05660690_0634, A0A1G6J2U8)
  (S)-4-amino-5-oxopentanoate + tRNA(Glu) + NADP(+) = L-glutamyl-tRNA(Glu) + NADPH + H(+) [RHEA:12344]
Step 2 of 2: glutamate-1-semialdehyde 2,1-aminomutase (EC 5.4.3.8). Genes: hemL (SAMN05660690_0629, A0A1G6J2E8)
  (S)-4-amino-5-oxopentanoate = 5-aminolevulinate [RHEA:14265]

Sub-pathway: coproporphyrinogen-III from 5-aminolevulinate
Step 1 of 4: porphobilinogen synthase (EC 4.2.1.24). Genes: SAMN05660690_0631 (A0A1G6J208)
  2 5-aminolevulinate = porphobilinogen + 2 H2O + H(+) [RHEA:24064]
Step 4 of 4: uroporphyrinogen decarboxylase (EC 4.1.1.37). Genes: hemE (SAMN05660690_2310, A0A1G6P0F4)
  uroporphyrinogen III + 4 H(+) = coproporphyrinogen III + 4 CO2 [RHEA:19865]
